Peptidyl-diphthamide biosynthesis in Lodderomyces orthopsilosis Co 90-125

Class: Protein modification. Proteins placed by automatic annotation (unreviewed entries).

Member: 2-(3-amino-3-carboxypropyl)histidine synthase (EC 2.5.1.108). Genes: CORT_0A09210 (H8WYJ0)
  L-histidyl-[translation elongation factor 2] + S-adenosyl-L-methionine = 2-[(3S)-amino-3-carboxypropyl]-L-histidyl-[translation elongation factor 2] + S-methyl-5'-thioadenosine + H(+) [RHEA:36783]
Member: diphthine methyl ester synthase (EC 2.1.1.314). Genes: CORT_0E05000 (H8X7Y5)
  2-[(3S)-amino-3-carboxypropyl]-L-histidyl-[translation elongation factor 2] + 4 S-adenosyl-L-methionine = diphthine methyl ester-[translation elongation factor 2] + 4 S-adenosyl-L-homocysteine + 3 H(+) [RHEA:42652]
Member. Genes: CORT_0A09000 (H8WYG9)
  [3Fe-4S](1+)-[protein] + Fe(2+)-[Dph3] = [3Fe-4S](0)-[protein] + Fe(3+)-[Dph3] [RHEA:71235]
  2 [3Fe-4S](0)-[protein] + 2 Fe(2+)-[Dph3] + NADH = 2 [4Fe-4S](1+)-[protein] + 2 [Dph3] + NAD(+) + H(+) [RHEA:71239]
Other members. Genes: CORT_0A10490 (H8WXC9), CORT_0E02480 (H8X7Q0)
